EMBL GEMs Rickettsia buchneri ISO7: Lipopolysaccharide Biosynthesis / Recycling
Organism: Rickettsia buchneri ISO7
16 reactions and 11 genes.
The model file names no subsystems; reactions are grouped by the subsystem or pathway that their identifiers have in BiGG, VMH, KEGG or MetaCyc, so a group may be only a fragment of its pathway.

1. 3-deoxy -D-manno-octulosonic -acid 8-phosphate synthase, EC 2.5.1.55
   D-Arabinose 5-phosphate + H2O + Phosphoenolpyruvate -> 3-Deoxy-D-manno-octulosonate 8-phosphate + Phosphate  (cytosol)
   Genes: WP_008579524.1

2. 3-deoxy-manno-octulosonate-8-phosphatase, EC 3.1.3.45
   H2O + 3-Deoxy-D-manno-octulosonate 8-phosphate -> 3-Deoxy-D-manno-2-octulosonate + Phosphate  (cytosol)

3. 3-deoxy-manno-octulosonate cytidylyltransferase, EC 2.7.7.38
   CTP + 3-Deoxy-D-manno-2-octulosonate -> CMP-3-deoxy-D-manno-octulosonate + Diphosphate  (cytosol)
   Genes: WP_037214263.1

4. 3-deoxy-D-manno-octulosonic acid transferase, EC 2.4.99.12
   CMP-3-deoxy-D-manno-octulosonate + 2,3,2'3'-Tetrakis(beta-hydroxymyristoyl)-D-glucosaminyl-1,6-beta-D-glucosamine 1,4'-bisphosphate -> CMP + H+ + KDO-lipid IV(A)  (cytosol)
   Genes: WP_008581184.1

5. 3-deoxy-D-manno-octulosonic acid transferase, EC 2.4.99.13
   CMP-3-deoxy-D-manno-octulosonate + KDO-lipid IV(A) -> CMP + H+ + KDO(2)-lipid IV(A)  (cytosol)
   Genes: WP_008581184.1

6. Endotoxin Synthesis (lauroyl transferase), EC 2.3.1.241
   Dodecanoyl-ACP (n-C12:0ACP) + KDO(2)-lipid IV(A) -> Acyl carrier protein + KDO(2)-lipid IV(A) with laurate  (cytosol)

7. UDP-N-acetylglucosamine acyltransferase, EC 2.3.1.129
   (R)-3-Hydroxytetradecanoyl-[acyl-carrier protein] + UDP-N-acetyl-D-glucosamine <-> Acyl carrier protein + UDP-3-O-(3-hydroxytetradecanoyl)-N-acetylglucosamine  (cytosol)
   Genes: WP_037214260.1 or (WP_004997429.1 and WP_037214260.1)

8. UDP-3-O-acetylglucosamine deacetylase, EC 3.5.1.108
   H2O + UDP-3-O-(3-hydroxytetradecanoyl)-N-acetylglucosamine -> Acetate + UDP-3-O-(3-hydroxytetradecanoyl)-D-glucosamine  (cytosol)
   Genes: WP_037213827.1

9. UDP-3-O-(3-hydroxymyristoyl)glucosamine acyltransferase, EC 2.3.1.191
   (R)-3-Hydroxytetradecanoyl-[acyl-carrier protein] + UDP-3-O-(3-hydroxytetradecanoyl)-D-glucosamine -> Acyl carrier protein + H+ + UDP-2,3-bis(3-hydroxytetradecanoyl)glucosamine  (cytosol)
   Genes: WP_008579214.1

10. Lipid A disaccaride synthase, EC 2.4.1.182
   2,3-Bis(3-hydroxytetradecanoyl)-beta-D-glucosaminyl 1-phosphate + UDP-2,3-bis(3-hydroxytetradecanoyl)glucosamine -> H+ + Lipid A Disaccharide + UDP  (cytosol)
   Genes: WP_008580087.1

11. Tetraacyldisaccharide 4'kinase, EC 2.7.1.130
   ATP + Lipid A Disaccharide -> ADP + H+ + 2,3,2'3'-Tetrakis(beta-hydroxymyristoyl)-D-glucosaminyl-1,6-beta-D-glucosamine 1,4'-bisphosphate  (cytosol)
   Genes: WP_008579247.1

12. UDP-sugar hydrolase, EC 3.6.1.54
   H2O + UDP-2,3-bis(3-hydroxytetradecanoyl)glucosamine -> 2 H+ + 2,3-Bis(3-hydroxytetradecanoyl)-beta-D-glucosaminyl 1-phosphate + UMP  (cytosol)

13. Endotoxin Synthesis (myristoyl transferase), EC 2.3.1.243
   KDO(2)-lipid IV(A) with laurate + Myristoyl-ACP (n-C14:0ACP) -> Acyl carrier protein + KDO(2)-lipid (A)  (cytosol)

14. Lipid A transport via ABC system (periplasm)
   ATP [cytosol] + H2O [cytosol] + KDO(2)-lipid (A) [cytosol] -> ADP [cytosol] + H+ [cytosol] + Phosphate [cytosol] + KDO(2)-lipid (A) [periplasm]
   Genes: WP_037213919.1 or WP_037214120.1

15. Phosphoethanolamine transferase (c-C16:1)
   KDO(2)-lipid (A) + Phosphatidylethanolamine (dihexadec-9enoyl, n-C16:1) -> 1,2-Diacyl-sn-glycerol (dihexadec-9-enoyl, n-C16:1) + Phosphoethanolamine KDO(2)-lipid (A)  (periplasm)

16. Phosphoethanolamine lipid A transport via vector (periplasm to extracellular)
   Phosphoethanolamine KDO(2)-lipid (A) [periplasm] -> Phosphoethanolamine KDO(2)-lipid (A) [extracellular space]